DNA damage response > homologous recombination repair (HR) > DNA resection MRE11-RAD50-NBS1 (MRN) complex > component MRE11
Amborella trichopoda, MapMan bin assignment (PLAZA 5.0)

Identifier: 14.3.3.1
Parent bin: DNA damage response > homologous recombination repair (HR) > DNA resection MRE11-RAD50-NBS1 (MRN) complex

Genes assigned to this bin (1):
- ATR0693G020
